Pathway: Other types of O-glycan biosynthesis - Chamaesiphon minutus
KEGG pathway cmp00514
Organism: Chamaesiphon minutus (Prokaryotes > Bacteria > Cyanobacteriota > Chamaesiphon)
Genes are placed on KEGG's reference pathway by orthology. The organism may not use every step.
Class: Metabolism > Glycan biosynthesis and metabolism

[Reactions]
* Dolichyl phosphate D-mannose + [Protein]-L-serine <=> Dolichyl phosphate + G13027 (R07620, EC 2.4.1.109). Catalysed by dolichyl-phosphate-mannose-protein mannosyltransferase: Cha6605_3972.
